Organism: Zoysia japonica ssp. nagirizaki
Source: MapMan bin assignment (PLAZA 5.0)

Genes assigned to this bin (1):
- Zjn_sc00012.1.g04950.1.sm.mkhc

MapMan bin: Protein biosynthesis > organelle machinery > plastidial ribosome > plastidial ribosome-associated proteins > ribosome biogenesis GTPase (RgbA)
Identifier: 17.7.2.3.7
Parent bin: Protein biosynthesis > organelle machinery > plastidial ribosome > plastidial ribosome-associated proteins
